Base excision repair - Enterobacter dykesii
KEGG pathway edy03410
Organism: Enterobacter dykesii (Prokaryotes > Bacteria > Enterobacteria > Enterobacter)
Genes are placed on KEGG's reference pathway by orthology. The organism may not use every step.
Class: Genetic Information Processing > Replication and repair

[Genes]
  nth (F0320_09145): (GenBank) endonuclease III [K10773; EC 3.2.2.-, 4.2.99.18]
  ung (F0320_16270): (GenBank) uracil-DNA glycosylase [K03648; EC 3.2.2.27]
  mutY (F0320_17950): (GenBank) A/G-specific adenine glycosylase [K03575; EC 3.2.2.31]
  mutM (F0320_00455): (GenBank) bifunctional DNA-formamidopyrimidine glycosylase/DNA-(apurinic or apyrimidinic site) lyase [K10563; EC 3.2.2.23, 4.2.99.18]
  nei (F0320_05870): (GenBank) endonuclease VIII [K05522; EC 3.2.2.-, 4.2.99.18]
  alkA (F0320_14250): (GenBank) DNA-3-methyladenine glycosylase 2 [K01247; EC 3.2.2.21]
  tag (F0320_00835): (GenBank) DNA-3-methyladenine glycosylase I [K01246; EC 3.2.2.20]
  mug (F0320_18435): (GenBank) G/U mismatch-specific DNA glycosylase [K03649; EC 3.2.2.28]
  xthA (F0320_08500): (GenBank) exodeoxyribonuclease III [K01142; EC 3.1.11.2]
  nfo (F0320_14660): (GenBank) deoxyribonuclease IV [K01151; EC 3.1.21.2]
  polA (F0320_21485): (GenBank) DNA polymerase I [K02335; EC 2.7.7.7]
  recJ (F0320_17675): (GenBank) single-stranded-DNA-specific exonuclease RecJ [K07462; EC 3.1.-.-]
  ligB (F0320_00400): (GenBank) NAD-dependent DNA ligase LigB [K01972; EC 6.5.1.2]
  ligA (F0320_15565): (GenBank) NAD-dependent DNA ligase LigA [K01972; EC 6.5.1.2]
